# Protein modification > phosphorylation > protein kinase (CDC7)

Organism: Hordeum vulgare
Source: MapMan bin assignment (PLAZA 5.0)

Genes assigned to this bin (1):
- Horvu_MOREX_1H01G351200

Identifier: 18.4.10
Parent bin: Protein modification > phosphorylation
